Protein lipoylation via endogenous pathway in Rhodopirellula bahusiensis

Class: Protein modification. Proteins placed by automatic annotation (unreviewed entries).

Sub-pathway: protein N(6)-(lipoyl)lysine from octanoyl-[acyl-carrier-protein]
Step 2 of 2: lipoyl synthase (EC 2.8.1.8). Genes: lipA (CEE69_13390, A0A2G1W732)
  [[Fe-S] cluster scaffold protein carrying a second [4Fe-4S](2+) cluster] + N(6)-octanoyl-L-lysyl-[protein] + 2 oxidized [2Fe-2S]-[ferredoxin] + 2 S-adenosyl-L-methionine + 4 H(+) = [[Fe-S] cluster scaffold protein] + N(6)-[(R)-dihydrolipoyl]-L-lysyl-[protein] + 4 Fe(3+) + 2 hydrogen sulfide + 2 5'-deoxyadenosine + 2 L-methionine + 2 reduced [2Fe-2S]-[ferredoxin] [RHEA:16585]
